Histidine metabolism in Sutterella megalosphaeroides
Subsystem of 2259134.3 (emmamglass/PATHGENN), a genome-scale metabolic model of Sutterella megalosphaeroides. It holds 7 reactions and 8 genes.
The model file names no subsystems; reactions are grouped by the subsystem or pathway that their identifiers have in BiGG, VMH, KEGG or MetaCyc, so a group may be only a fragment of its pathway.
The model names genes by KEGG entries, such as sutt:SUTMEG_12740. These are probably homologs, not this organism's own genes.

reaction | equation | compartment | EC | gene rule | PMID
rxn32516_c: Imidazole acetaldehyde:NAD+ oxidoreductase | Imidazole acetaldehyde + H2O + NAD ⇌ 4-Imidazoleacetate + NADH + 2 H+ | cytosol | 1.2.1.3 | sutt:SUTMEG_12740 | -
rxn01642_c: 4-imidazolone-5-propanoate amidohydrolase | 4-Imidazolone-5-propanoate + H2O → N-Formimino-L-glutamate | cytosol | 3.5.2.7 | byl:A4V09_10315 | -
rxn00867_c: L-Histidine Ammonia-Lyase (Urocanate-Forming) | L-Histidine → Urocanate + NH3 | cytosol | 4.3.1.3 | sutt:SUTMEG_10470 or sutt:SUTMEG_10560 or sutt:SUTMEG_07050 | -
rxn19898_c: Phosphoribosyl-Atp Pyrophosphatase | Phosphoribosyl-ATP + H2O → Phosphoribosyl-AMP + PPi + 2 H+ | cytosol | 3.6.1.31 | vff:VITFI_CDS0187 | -
rxn30697_c: 1-(5-phospho-D-ribosyl)-AMP 1,6-hydrolase | H2O + Phosphoribosyl-AMP ⇌ phosphoribosylformiminoaicar-phosphate | cytosol | 3.5.4.19 | vff:VITFI_CDS0187 | -
rxn19830_c: GLUTAMIDOTRANS-RXN | phosphoribulosylformimino-AICAR-phosphate + L-Glutamine → D-erythro-imidazol-glycerol-phosphate + L-Glutamate + H+ + AICAR | cytosol | 2.4.2.-, 4.1.3.-, 4.3.2.10 | rsy:RSUY_05230 | -
rxn38148_c: 5-Amino-2-oxopentanoate:2-oxoglutarate aminotransferase | imidazole acetol-phosphate + L-Glutamate ⇌ L-histidinol-phosphate + 2-Oxoglutarate | cytosol | 2.6.1.9 | sutt:SUTMEG_11290 | -